# Protein export - Ehrlichia japonica
KEGG pathway ehh03060
Organism: Ehrlichia japonica (Prokaryotes > Bacteria > Alphaproteobacteria > Ehrlichia)
Projected from a reference pathway through KEGG orthologs, so not all of it need apply to this organism.
Class: Genetic Information Processing > Folding, sorting and degradation

## Genes
- secA (EHF_0036): preprotein translocase subunit SecA [K03070; EC 7.4.2.8]
- secB (EHF_0206): preprotein translocase subunit SecB [K03071]
- secD (EHF_0079): preprotein translocase subunit SecD [K03072]
- secE (EHF_0833): preprotein translocase subunit SecE [K03073]
- secF (EHF_0950): preprotein translocase subunit SecF [K03074]
- EHF_0891: preprotein translocase subunit SecG [K03075]
- secY (EHF_0375): preprotein translocase subunit SecY [K03076]
- lepB (EHF_0610): signal peptidase I [K03100; EC 3.4.21.89]
- lspA (EHF_0122): signal peptidase II [K03101; EC 3.4.23.36]
- ffh (EHF_0419): signal recognition particle subunit SRP54 [K03106; EC 3.6.5.4]
- ftsY (EHF_0074): fused signal recognition particle receptor [K03110]
- EHF_0675: sec-independent protein translocase protein TatA [K03116]
- tatA (EHF_0740): sec-independent protein translocase protein TatA [K03116]
- tatC (EHF_0508): sec-independent protein translocase protein TatC [K03118]
- yajC (EHF_0161): preprotein translocase subunit YajC [K03210]
- yidC (EHF_0685): YidC/Oxa1 family membrane protein insertase [K03217]
